Organism: Marinithermus hydrothermalis DSM 14884, genome GCF_000195335.1 (Deinococcota); 11 of 16 orthologous groups of one pathway present.

- RsmA, 16S rRNA A1518 and A1519 N6-dimethyltransferase RsmA/KsgA/DIM1 (COG0030; EC 2.1.1.182): MARKY_RS03315 (WP_013703453.1, 277 aa)
- RsmB, 16S rRNA C967 or C1407 C5-methylase, RsmB/RsmF family (COG0144; EC 2.1.1.176): MARKY_RS03795 (WP_013703549.1, 450 aa), MARKY_RS06440 (WP_013704073.1, 417 aa)
- RsmC, 16S rRNA G1207 or 23S rRNA G1835 methylase RsmC/RlmG (COG2813; EC 2.1.1.172;EC 2.1.1.174): MARKY_RS07340 (WP_013704241.1, 373 aa)
- RsmD, 16S rRNA G966 N2-methylase RsmD (COG0742; EC 2.1.1.171): MARKY_RS06720 (WP_013704127.1, 184 aa)
- RsmE, 16S rRNA U1498 N3-methylase RsmE (COG1385; EC 2.1.1.193): MARKY_RS04020 (WP_052297150.1, 124 aa), MARKY_RS04030 (WP_245526793.1, 116 aa)
- RsmG, 16S rRNA G527 N7-methylase RsmG (COG0357; EC 2.1.1.170): MARKY_RS11315 (WP_013705013.1, 182 aa)
- RmsH, 16S rRNA C1402 N4-methylase RsmH (COG0275; EC 2.1.1.199): MARKY_RS07250 (WP_013704223.1, 281 aa)
- RsmI, 16S rRNA C1402 (ribose-2'-O) methylase RsmI (COG0313; EC 2.1.1.198): MARKY_RS08980 (WP_013704565.1, 269 aa)
- RimM, 16S rRNA maturation factor RimM (COG0806): MARKY_RS07655 (WP_013704302.1, 160 aa)
- RsuA, 16S rRNA U516 or 23S rRNA U2605 pseudouridylate synthase RsuA (COG1187; EC 5.4.99.19): MARKY_RS10240 (WP_013704808.1, 243 aa), MARKY_RS10510 (WP_013704858.1, 240 aa)
- YbeY, 16S rRNA maturation RNase YbeY (COG0319): MARKY_RS05645 (WP_013703916.1, 141 aa)
Not found in this genome: IMP4 (COG2136), Nop10 (COG2260), Tsr3 (COG2042), GAR1 (COG3277), RlmE (COG0293)

Pathway or system: 16S rRNA modification.
